# Biotin metabolism - Mesorhizobium australicum
KEGG pathway mam00780
Organism: Mesorhizobium australicum (Prokaryotes > Bacteria > Alphaproteobacteria > Mesorhizobium)
Projected from a reference pathway through KEGG orthologs, so not all of it need apply to this organism.
Only part of this genome's gene assignments is listed here.
Class: Metabolism > Metabolism of cofactors and vitamins

Biotin biosynthesis, pimeloyl-ACP/CoA => biotin (module M00123, complete in this genome)
(1) Pimeloyl-[acyl-carrier protein] => 8-Amino-7-oxononanoate. Pimeloyl-[acyl-carrier protein] + L-Alanine <=> 8-Amino-7-oxononanoate + Acyl-carrier protein + CO2 (R10124, EC 2.3.1.47). Catalysed by 8-amino-7-oxononanoate synthase: Mesau_05632.
(2) New starting compound: Pimeloyl-CoA => 8-Amino-7-oxononanoate. Pimeloyl-CoA + L-Alanine <=> 8-Amino-7-oxononanoate + CoA + CO2 (R03210, EC 2.3.1.47). Catalysed by 8-amino-7-oxononanoate synthase: Mesau_05632.
(3) 8-Amino-7-oxononanoate => 7,8-Diaminononanoate. S-Adenosyl-L-methionine + 8-Amino-7-oxononanoate <=> S-Adenosyl-4-methylthio-2-oxobutanoate + 7,8-Diaminononanoate (R03231, EC 2.6.1.62). Catalysed by adenosylmethionine---8-amino-7-oxononanoate aminotransferase: Mesau_05634.
(4) 7,8-Diaminononanoate => Dethiobiotin. ATP + 7,8-Diaminononanoate + CO2 <=> ADP + Orthophosphate + Dethiobiotin (R03182, EC 6.3.3.3). Catalysed by dethiobiotin synthetase: Mesau_05633.
(5) Dethiobiotin => Biotin. Dethiobiotin + Sulfur donor + 2 S-Adenosyl-L-methionine + 2 e- + 2 H+ <=> Biotin + 2 L-Methionine + 2 5'-Deoxyadenosine (R01078, EC 2.8.1.6). Catalysed by biotin synthase: Mesau_05631.

Pimeloyl-ACP biosynthesis, BioC-BioH pathway, malonyl-ACP => pimeloyl-ACP (module M00572, partly present)
(1) Malonyl-[acyl-carrier protein] => Malonyl-[acp] methyl ester. Reaction R09543.
(2) Malonyl-[acp] methyl ester => 3-Ketoglutaryl-[acp] methyl ester. Malonyl-[acp] methyl ester + Malonyl-[acyl-carrier protein] <=> 3-Ketoglutaryl-[acp] methyl ester + CO2 + Acyl-carrier protein (R10115, EC 2.3.1.179, 2.3.1.41). Catalysed by 3-oxoacyl-[acyl-carrier-protein] synthase I: Mesau_00011; 3-oxoacyl-[acyl-carrier-protein] synthase II: Mesau_02360, Mesau_03688, Mesau_03689, Mesau_04803.
(3) 3-Ketoglutaryl-[acp] methyl ester => 3-Hydroxyglutaryl-[acp] methyl ester. 3-Ketoglutaryl-[acp] methyl ester + NADPH + H+ <=> 3-Hydroxyglutaryl-[acp] methyl ester + NADP+ (R10116, EC 1.1.1.100). Catalysed by 3-oxoacyl-[acyl-carrier protein] reductase: Mesau_00579, Mesau_02128, Mesau_02434, Mesau_03094, Mesau_03896, Mesau_04109, Mesau_04464, Mesau_04805, Mesau_05906.
(4) 3-Hydroxyglutaryl-[acp] methyl ester => Enoylglutaryl-[acp] methyl ester. 3-Hydroxyglutaryl-[acp] methyl ester <=> Enoylglutaryl-[acp] methyl ester + H2O (R10117, EC 4.2.1.59). Catalysed by 3-hydroxyacyl-[acyl-carrier-protein] dehydratase: Mesau_04029.
(5) Enoylglutaryl-[acp] methyl ester => Glutaryl-[acp] methyl ester. Enoylglutaryl-[acp] methyl ester + NADPH + H+ <=> Glutaryl-[acp] methyl ester + NADP+ (R10118, EC 1.3.1.10). Catalysed by enoyl-[acyl-carrier protein] reductase I: Mesau_00012, Mesau_05134.
(6) Glutaryl-[acp] methyl ester => 3-Ketopimeloyl-[acp] methyl ester. Glutaryl-[acp] methyl ester + Malonyl-[acyl-carrier protein] <=> 3-Ketopimeloyl-[acp] methyl ester + CO2 + Acyl-carrier protein (R10119, EC 2.3.1.179, 2.3.1.41). Catalysed by 3-oxoacyl-[acyl-carrier-protein] synthase I: Mesau_00011; 3-oxoacyl-[acyl-carrier-protein] synthase II: Mesau_02360, Mesau_03688, Mesau_03689, Mesau_04803.
(7) 3-Ketopimeloyl-[acp] methyl ester => 3-Hydroxypimeloyl-[acp] methyl ester. 3-Ketopimeloyl-[acp] methyl ester + NADPH + H+ <=> 3-Hydroxypimeloyl-[acp] methyl ester + NADP+ (R10120, EC 1.1.1.100). Catalysed by 3-oxoacyl-[acyl-carrier protein] reductase: Mesau_00579, Mesau_02128, Mesau_02434, Mesau_03094, Mesau_03896, Mesau_04109, Mesau_04464, Mesau_04805, Mesau_05906.
(8) 3-Hydroxypimeloyl-[acp] methyl ester => Enoylpimeloyl-[acp] methyl ester. 3-Hydroxypimeloyl-[acp] methyl ester <=> Enoylpimeloyl-[acp] methyl ester + H2O (R10121, EC 4.2.1.59). Catalysed by 3-hydroxyacyl-[acyl-carrier-protein] dehydratase: Mesau_04029.
(9) Enoylpimeloyl-[acp] methyl ester => Pimeloyl-[acyl-carrier protein] methyl ester. Enoylpimeloyl-[acp] methyl ester + NADPH + H+ <=> Pimeloyl-[acyl-carrier protein] methyl ester + NADP+ (R10122, EC 1.3.1.10). Catalysed by enoyl-[acyl-carrier protein] reductase I: Mesau_00012, Mesau_05134.
(10) Pimeloyl-[acyl-carrier protein] methyl ester => Pimeloyl-[acyl-carrier protein]. Reaction R09725.

Further reactions
* 8-Amino-7-(carboxyamino)nonanoate => Dethiobiotin. 8-Amino-7-(carboxyamino)nonanoate + ATP <=> Dethiobiotin + ADP + Orthophosphate (R12934, EC 6.3.3.3). Catalysed by dethiobiotin synthetase: Mesau_05633.
* Biotin => Biotinyl-5'-AMP. ATP + Biotin <=> Diphosphate + Biotinyl-5'-AMP (R01074, EC 6.3.4.15). Catalysed by BirA family transcriptional regulator, biotin operon repressor / biotin---[acetyl-CoA-carboxylase] ligase: Mesau_03570.
* Biotinyl-5'-AMP => Holo-[carboxylase]. Biotinyl-5'-AMP + Apo-[carboxylase] <=> AMP + Holo-[carboxylase] (R05145, EC 6.3.4.15). Catalysed by BirA family transcriptional regulator, biotin operon repressor / biotin---[acetyl-CoA-carboxylase] ligase: Mesau_03570.

Modules complete in this genome
* Biotin biosynthesis, pimeloyl-ACP/CoA => biotin (M00123)
